Monobactam biosynthesis - Jeotgalibacillus malaysiensis
KEGG pathway jeo00261
Organism: Jeotgalibacillus malaysiensis (Prokaryotes > Bacteria > Bacilli > Jeotgalibacillus)
Derived from the reference map by orthology, which does not show that the pathway is active here.
Class: Metabolism > Biosynthesis of other secondary metabolites

## Reactions
- L-Aspartate => 4-Phospho-L-aspartate. ATP + L-Aspartate <=> ADP + 4-Phospho-L-aspartate (R00480, EC 2.7.2.4). Catalysed by aspartate kinase: JMA_17360, JMA_23800, JMA_33500.
- Sulfate => Adenylyl sulfate. ATP + Sulfate <=> Diphosphate + Adenylyl sulfate (R00529, EC 2.7.7.4). Catalysed by bifunctional enzyme CysN/CysC: JMA_24720; sulfate adenylyltransferase subunit 2: JMA_24730.
- Pyruvate + L-Aspartate 4-semialdehyde => (2S,4S)-4-Hydroxy-2,3,4,5-tetrahydrodipicolinate. L-Aspartate 4-semialdehyde + Pyruvate <=> (2S,4S)-4-Hydroxy-2,3,4,5-tetrahydrodipicolinate + H2O (R10147, EC 4.3.3.7). Catalysed by 4-hydroxy-tetrahydrodipicolinate synthase: JMA_17370.
- (2S,4S)-4-Hydroxy-2,3,4,5-tetrahydrodipicolinate => 2,3,4,5-Tetrahydrodipicolinate. 2,3,4,5-Tetrahydrodipicolinate + NAD+ + H2O <=> (2S,4S)-4-Hydroxy-2,3,4,5-tetrahydrodipicolinate + NADH + H+ (R04198, EC 1.17.1.8). Catalysed by 4-hydroxy-tetrahydrodipicolinate reductase: JMA_19680.
- (2S,4S)-4-Hydroxy-2,3,4,5-tetrahydrodipicolinate => 2,3,4,5-Tetrahydrodipicolinate. 2,3,4,5-Tetrahydrodipicolinate + NADP+ + H2O <=> (2S,4S)-4-Hydroxy-2,3,4,5-tetrahydrodipicolinate + NADPH + H+ (R04199, EC 1.17.1.8). Catalysed by 4-hydroxy-tetrahydrodipicolinate reductase: JMA_19680.

## Other genes on the map
- JMA_17350: aspartate-semialdehyde dehydrogenase [K00133; EC 1.2.1.11]
